MapMan bin: Nucleotide metabolism > purines > extracellular ATP > nucleoside hydrolase (NSH3)
Species: Magnolia biondii
Database: MapMan bin assignment (PLAZA 5.0)
Identifier: 6.1.6.4
Parent bin: Nucleotide metabolism > purines > extracellular ATP

Genes assigned to this bin (1):
- MBI19_g13513_MAGBIO
